Pathway: Viral protein interaction with cytokine and cytokine receptor - Mustela putorius furo (domestic ferret)
KEGG pathway mpuf04061
Organism: Mustela putorius furo (domestic ferret) (Eukaryotes > Animals > Mammals > Carnivora)
Genes are placed on KEGG's reference pathway by orthology. The organism may not use every step.
Class: Environmental Information Processing > Signaling molecules and interaction

Viruses have evolved diverse mechanisms to evade detection and destruction by the immune system, including copying and repurposing host cytokine and cytokine receptor genes. Viral cytokines and cytokine receptors, together with a group of structurally unique, soluble, cytokine-binding or cytokine receptor-binding proteins, represent the three major molecular strategies for subversion and modulation of the host cytokine networks mainly in large DNA viruses. Viral cytokines and cytokine receptor homologs, including other binding proteins, may activate or inhibit cytokine signaling and possibly affect different aspects of immunity.

Interactions and regulation (reference wiring, genes placed by orthology)
- CCL5 group (CCL5, CCL8, CCL14, CCL16, 101675277 [CCL15_23], 101687304 [CCL13], 101686339 [CCL7]) activates CCR1.
- CCL24 group (CCL5, CCL24, CCL26, CCL27, CCL28, 101675277 [CCL15_23], 101687304 [CCL13], 101686339 [CCL7]) activates CCR3.
- CCL20 activates CCR6.
- CCL1 activates CCR8.
- CXCL12 activates CXCR4/ACKR3.
- IL10 activates the complex of IL10RB + IL10RA.
- TNF activates TNFRSF1A and TNFRSF1B.
- LTA activates TNFRSF1A, LTBR, TNFRSF1B and TNFRSF14.
- TNFSF14 activates LTBR and TNFRSF14.
- CCL17/CCL22/CCL5 activates CCR4.
- CXCL8 group (CXCL8, PPBP, 101672378 [CXCL1_2_3], 101672663 [CXCL1_2_3]) activates CXCR2/101678099 [CXCR2].
- IL6 activates IL6R.
- CCL8 group (CCL8, CCL27, 101687304 [CCL13], 101686339 [CCL7], 101686051 [CCL2]) activates CCR2.
- CCL25 activates CCR9/ACKR4.
- IL2 activates the complex of IL2RG + IL2RB + IL2RA and the complex of IL2RG + IL2RB.
- CCL4/CCL5/CCL8 activates CCR5.
- CCL27/CCL28 activates CCR10.
- CXCL9 group (CXCL9, CXCL10, CXCL11, CXCL13, 101675777 [PF4]) activates CXCR3.
- CXCL13 activates CXCR5.
- XCL1 activates XCR1.
- IL18 activates the complex of IL18RAP + IL18R1.
- CCL19/CCL21 activates ACKR4/CCR7.
- CX3CL1 activates CX3CR1.
- IL19/IL20/IL24 activates the complex of IL20RB + IL20RA.
- IL34 activates CSF1R.
- CSF1 activates CSF1R.
- IL20/IL24 activates the complex of IL20RB + IL22RA1.

Genes
- TNF (101687148): tumor necrosis factor isoform X1 [K03156]
- TNFRSF1A (101676562): tumor necrosis factor receptor superfamily member 1A [K03158]
- LTBR (101673631): tumor necrosis factor receptor superfamily member 3 [K03159]
- CCR1 (101693329): C-C chemokine receptor type 1 [K04176]
- CCR2 (101692076): C-C chemokine receptor type 2 [K04177]
- CCR3 (101693040): C-C chemokine receptor type 3 [K04178]
- CCR4 (101678140): C-C chemokine receptor type 4 [K04179]
- CCR5 (101692743): C-C chemokine receptor type 5 [K04180]
- CCR6 (101684967): C-C chemokine receptor type 6 isoform X1 [K04181]
- CCR7 (101681200): C-C chemokine receptor type 7 [K04182]
- CCR8 (101675232): C-C chemokine receptor type 8 [K04183]
- CCR9 (101694057): C-C chemokine receptor type 9 [K04184]
- CCR10 (101683544): C-C chemokine receptor type 10 [K04185]
- ACKR4 (101680203): atypical chemokine receptor 4 [K04186]
- CXCR3 (101687132): C-X-C chemokine receptor type 3 [K04188]
- CXCR4 (101675302): C-X-C chemokine receptor type 4 [K04189]
- CXCR5 (101682957): C-X-C chemokine receptor type 5 [K04190]
- CX3CR1 (101675529): CX3C chemokine receptor 1 [K04192]
- XCR1 (101693784): XC chemokine receptor 1 [K04193]
- ACKR3 (101680683): C-X-C chemokine receptor type 7 (atypical chemokine receptor 3) [K04304]
- TNFSF10 (101675328): tumor necrosis factor ligand superfamily member 10 [K04721]
- 101678099: C-X-C chemokine receptor type 2 [K05050]
- CXCR2 (101679399): C-X-C chemokine receptor type 2 [K05050]
- IL6R (101676719): interleukin-6 receptor subunit alpha isoform X1 [K05055]
- IL6ST (101691642): interleukin-6 receptor subunit beta [K05060]
- IL2RA (101683684): interleukin-2 receptor subunit alpha isoform X1 [K05068]
- IL2RB (101674646): interleukin-2 receptor subunit beta isoform X1 [K05069]
- IL2RG (101678968): cytokine receptor common subunit gamma [K05070]
- CSF1R (101685539): macrophage colony-stimulating factor 1 receptor [K05090; EC 2.7.10.1]
- IL10RA (101672104): interleukin 10 receptor alpha [K05134]
- IL10RB (101673399): interleukin 10 receptor beta [K05135]
- IL20RA (101690773): interleukin 20 receptor alpha [K05136]
- IL20RB (101691168): interleukin 20 receptor beta [K05137]
- IL22RA1 (101671675): interleukin 22 receptor alpha 1 [K05138]
- TNFRSF1B (101689344): tumor necrosis factor receptor superfamily member 1B [K05141]
- TNFRSF14 (101685265): tumor necrosis factor receptor superfamily member 14 [K05152]
- IL18R1 (101672017): interleukin 18 receptor 1 [K05173]
- IL18RAP (101678455): interleukin 18 receptor accessory protein [K05174]
- IL6 (101671465): interleukin-6 [K05405]
- 101675777: platelet factor 4 [K05407]
- CXCL9 (101692482): C-X-C motif chemokine 9 [K05416]
- IL2 (101674110): interleukin-2 [K05429]
- IL10 (101672145): interleukin-10 [K05443]
- IL19 (101671841): interleukin 19 [K05444]
- CSF1 (101686911): macrophage colony-stimulating factor 1 [K05453]
- LTA (101687624): lymphotoxin-alpha [K05468]
- TNFSF14 (101669900): tumor necrosis factor ligand superfamily member 14 isoform X1 [K05477]
- IL18 (101670212): interleukin-18 [K05482]
- 101672378: C-X-C motif chemokine 1/2/3 [K05505]
- 101672663: C-X-C motif chemokine 1/2/3 [K05505]
- XCL1 (101672337): C motif chemokine [K05507]
- CX3CL1 (101687656): C-X3-C motif chemokine 1 [K05508]
- 101686339: C-C motif chemokine 7 [K05509]
- 101675277: C-C motif chemokine 15/23 [K05511]
- CCL19 (101686620): C-C motif chemokine 19 isoform X3 [K05512]
- CCL28 (101685540): C-C motif chemokine 28 [K05513]
- CCL1 (101687582): C-C motif chemokine 1 [K05514]
- PPBP (101676065): platelet basic protein [K10029]
- CXCL8 (101676365): interleukin-8 [K10030]
- CXCL12 (101688833): stromal cell-derived factor 1 isoform X2 [K10031]
- CXCL13 (101672630): C-X-C motif chemokine 13 [K10032]
- CXCL14 (101689275): C-X-C motif chemokine 14 [K10033]
- CCL5 (101674197): C-C motif chemokine 5 [K12499]
- CXCL10 (101692969): C-X-C motif chemokine 10 [K12671]
- CXCL11 (101693257): C-X-C motif chemokine 11 [K12672]
- CCL4 (101676770): C-C motif chemokine 4 [K12964]
- CCL25 (101689193): C-C motif chemokine 25 [K13072]
- 101686051: C-C motif chemokine 2 [K14624]
- CCL20 (101689988): C-C motif chemokine 20 [K14625]
- CCL21 (101687487): C-C motif chemokine 21 [K16062]
- 101687304: C-C motif chemokine 13 [K16595]
- CCL8 (101686814): C-C motif chemokine 8 [K16596]
- CCL27 (101684871): C-C motif chemokine 27 [K16598]
- CCL17 (101687946): C-C motif chemokine 17 [K21083]
- CCL14 (101674976): C-C motif chemokine 14 [K21092]
- CCL16 (101674669): C-C motif chemokine 16 [K21093]
- CCL22 (101687379): C-C motif chemokine 22 [K21095]
- CCL26 (101677232): C-C motif chemokine 26 [K21096]
- CCL24 (101676540): C-C motif chemokine 24 [K21097]
- IL34 (101678965): interleukin 34 [K22633]
- IL20 (101671740): interleukin 20 [K22667]
- IL24 (101671428): interleukin 24 [K22668]
